A KEGG organism pathway
Organism: Anser cygnoides (swan goose) (Eukaryotes > Animals > Birds > Anseriformes)
Projected from a reference pathway through KEGG orthologs, so not all of it need apply to this organism.

Interactions and regulation (reference wiring, genes placed by orthology):
* Key: -> activation, -| inhibition, => induced expression, =| repressed expression, --- binding, -+- dissociation, ..> indirect effect, -/- lost interaction, ... state change.
* L-Glutamate is linked to GRM1/GRM5, GRM2 group (GRM2, GRM3, GRM4, GRM7, GRM8), GRIN3A group (GRIN3A, GRIN3B, GRIN1, GRIN2A, GRIN2B, GRIN2C), GRIA1 group (GRIA1, GRIA2, GRIA3, GRIA4), GRIK1 group (GRIK1, GRIK2, GRIK3, GRIK4) and SLC1A1 group (SLC1A1, SLC1A2, SLC1A3, SLC1A7, 106045680 [SLC1A6], 106045713 [SLC1A7]) (relation type not given)
* GRM1/GRM5 -> 125181580 [GNAQ]/136789577 [GNAQ]; GNAS
* 125181580 [GNAQ]/136789577 [GNAQ] -> PLCB4/PLCB1/PLCB2
* PLCB4/PLCB1/PLCB2 is linked to PRKCA group (PRKCA, PRKCB, 136788601 [PRKCG], 136789396 [PRKCG]) via Diacylglycerol
* GNAS -> ADCY1 group (ADCY1, ADCY2, ADCY3, ADCY5, ADCY6, ADCY7, ADCY8, ADCY9)
* ADCY1 group is linked to PRKACB via 3',5'-Cyclic AMP
* GRM2 group -> GNB5 group (GNB5, GNAI1, GNAI2, GNAI3, GNAO1, GNB1, GNB3, GNG4, GNG5, GNG7, GNG10, GNGT2, GNG13, GNG2, GNG12, GNB4, 106039641 [GNG11])
* GNB5 group -| ADCY1 group
* Calcium cation/Sodium cation is linked to GRIN3A group (relation type not given)
* Sodium cation is linked to GRIA1 group (relation type not given)
* L-Adrenaline/L-Noradrenaline is linked to ADRA1D/ADRA1B/ADRA1A, ADRB1/106042769 [ADRB2], ADRA2A group (ADRA2A, ADRA2B, ADRA2C, 125184920 [ADRA2C]) and 106043077 [SLC6A2] (relation type not given)
* ADRA1D/ADRA1B/ADRA1A -> GNA11/125181580 [GNAQ]/136789577 [GNAQ]
* GNA11/125181580 [GNAQ]/136789577 [GNAQ] -> PLCB4/PLCB1/PLCB2
* ADRA2A group -> GNB5 group
* ADRB1/106042769 [ADRB2] -> GNAS
* L-Adrenaline/L-Noradrenaline is linked to SLC18A1/SLC18A2 (relation type not given)
* Sodium cation/Calcium cation is linked to GRIK1 group (relation type not given)
* L-Glutamate is linked to SLC17A6 group (SLC17A6, SLC17A8, 136788577 [SLC17A6_7_8], 136789372 [SLC17A6_7_8]) (relation type not given)
* Histamine is linked to HRH1, HRH2/106033900 [HRH2] and 106037596 [HRH3]/106037597 [HRH3] (relation type not given)
* 106037596 [HRH3]/106037597 [HRH3] -> GNB5 group
* HRH2/106033900 [HRH2] -> GNAS
* HRH1 -> GNA11/125181580 [GNAQ]/136789577 [GNAQ]
* Histamine is linked to SLC18A1/SLC18A2 (relation type not given)
* 4-Aminobutanoate is linked to GABBR2/GABBR1, GABRA2 group (GABRA2, GABRA4, GABRA6, GABRA1, GABRA5, GABRB1, GABRB2, GABRB3, GABRD, GABRG1, GABRG2, GABRG3, GABRP, 106037721 [GABRA], 106037729 [GABRE], 106037449 [GABRP], 106037780 [GABRQ]) and SLC6A1 group (SLC6A1, SLC6A11, SLC6A12, 106031043 [SLC6A1], 106030949 [SLC6A13]) (relation type not given)
* GABBR2/GABBR1 -> GNB5 group
* Glycine is linked to GLRA1/GLRB/GLRA3 and SLC6A5/SLC6A9 (relation type not given)
* Cl- is linked to GLRA1/GLRB/GLRA3 (relation type not given)
* 4-Aminobutanoate is linked to SLC32A1 (relation type not given)
* ATP/ADP/UTP is linked to P2RY1 group (P2RY1, P2RY2, P2RY4, P2RY6, 106047608 [P2RY1], 106037090 [P2RY2]) (relation type not given)
* P2RY1 group -> GNA11/125181580 [GNAQ]/136789577 [GNAQ]
* Acetylcholine is linked to CHRM3/CHRM5, CHRM2/CHRM4 and CHRNA3 group (CHRNA3, CHRNA4, CHRNA7, CHRNB2, CHRNB4, CHRNA6, 106040412 [CHRNA7]) (relation type not given)
* CHRM2/CHRM4 -> GNB5 group
* CHRM3/CHRM5 -> GNA11/125181580 [GNAQ]/136789577 [GNAQ]
* Glycine is linked to SLC32A1 (relation type not given)
* ADP/UDP-glucose is linked to P2RY13/P2RY12/P2RY14 (relation type not given)
* P2RY13/P2RY12/P2RY14 -> GNB5 group
* ATP is linked to P2RX2 group (P2RX2, P2RX1, P2RX3, P2RX5, P2RX6, 106031147 [P2RX4]) (relation type not given)
* ATP is linked to ADORA1/ADORA3/106041295 [ADORA3] (relation type not given)
* ADORA1/ADORA3/106041295 [ADORA3] -> GNAS
* Adenosine is linked to ADORA2A/ADORA2B (relation type not given)
* ADORA2A/ADORA2B -> GNB5 group
* Sodium cation/Calcium cation is linked to P2RX2 group (relation type not given)
* Sodium cation/Calcium cation is linked to CHRNA3 group (relation type not given)
* CHAT is linked to SLC18A3 via Acetylcholine
* POMC -> MC3R/MC4R
* MC3R/MC4R -> GNAS
* ATP is linked to SLC17A9 (relation type not given)
* Dopamine is linked to DRD1 and DRD2/DRD3/DRD4 (relation type not given)
* DRD1 -> 125181580 [GNAQ]/136789577 [GNAQ]
* DRD2/DRD3/DRD4 -> GNB5 group
* GNB5 group -| ADCY5
* GNAL/GNAS -> ADCY5
* ADCY5 is linked to PRKACB via 3',5'-Cyclic AMP
* Dopamine is linked to SLC18A1/SLC18A2 (relation type not given)
* AGRP -| MC3R/MC4R
* POMC -> OGFRL1 group (OGFRL1, OGFR, OPRD1, OPRK1, OPRL1, OPRM1)
* OGFRL1 group -> GNB5 group
* PDYN -> OGFRL1 group
* PENK -> OGFRL1 group
* PNOC -> OGFRL1 group
* TAC1 -> TACR1
* TACR1 -> GNA11/125181580 [GNAQ]/136789577 [GNAQ]
* Serotonin is linked to HTR2A/HTR2C/HTR2B, HTR4 group (HTR4, HTR6, HTR7, 106036719 [HTR7]), HTR1E group (HTR1E, HTR1A, HTR1F, HTR1D, HTR1B, HTR5A, 106039360 [HTR5]), MRPL58/HTR3A and SLC6A4/106031388 [SLC6A4] (relation type not given)
* HTR1E group -> GNB5 group
* HTR4 group -> GNAS
* HTR2A/HTR2C/HTR2B -> GNA11/125181580 [GNAQ]/136789577 [GNAQ]
* TAC1 -> TACR2
* TACR2 -> GNA11/125181580 [GNAQ]/136789577 [GNAQ]
* TACR3 -> GNA11/125181580 [GNAQ]/136789577 [GNAQ]
* Sodium cation is linked to MRPL58/HTR3A (relation type not given)
* Serotonin is linked to SLC18A1/SLC18A2 (relation type not given)

Genes:
* CHAT (106032106): choline O-acetyltransferase [K00623; EC 2.3.1.6]
* PRKCA (106034675): protein kinase C alpha type isoform X3 [K02677; EC 2.7.11.13]
* CHRM2 (106030984): muscarinic acetylcholine receptor M2 [K04130]
* CHRM3 (106049034): muscarinic acetylcholine receptor M3 [K04131]
* CHRM4 (106043487): muscarinic acetylcholine receptor M4 [K04132]
* CHRM5 (106031699): muscarinic acetylcholine receptor M5 [K04133]
* ADRA1A (106046252): adrenergic receptor alpha-1A [K04135]
* ADRA1B (106034421): adrenergic receptor alpha-1B [K04136]
* ADRA1D (106036674): adrenergic receptor alpha-1D [K04137]
* ADRA2A (136786285): adrenergic receptor alpha-2A [K04138]
* ADRA2B (106048889): adrenergic receptor alpha-2B [K04139]
* ADRA2C (106033335): adrenergic receptor alpha-2C [K04140]
* 125184920: adrenergic receptor alpha-2C [K04140]
* ADRB1 (106031933): adrenergic receptor beta-1 [K04141]
* 106042769: adrenergic receptor beta-2 [K04142]
* DRD1 (106042785): dopamine receptor D1 [K04144]
* DRD2 (106039846): dopamine receptor D2 [K04145]
* DRD3 (106037929): dopamine receptor D3 [K04146]
* DRD4 (106047027): dopamine receptor D4 [K04147]
* HRH1 (106040025): histamine receptor H1 [K04149]
* HRH2 (106032871): histamine receptor H2 [K04150]
* 106033900: histamine receptor H2 [K04150]
* 106037596: histamine H3 receptor-like [K04151]
* 106037597: histamine H3 receptor-like [K04151]
* HTR1E (106035346): 5-hydroxytryptamine receptor 1 [K04153]
* HTR1A (106035598): 5-hydroxytryptamine receptor 1 [K04153]
* HTR1F (106040052): 5-hydroxytryptamine receptor 1 [K04153]
* HTR1D (106046562): 5-hydroxytryptamine receptor 1 [K04153]
* HTR1B (106047537): 5-hydroxytryptamine receptor 1 [K04153]
* HTR2A (106035097): 5-hydroxytryptamine receptor 2 [K04157]
* HTR2C (106037442): 5-hydroxytryptamine receptor 2 [K04157]
* HTR2B (106044819): 5-hydroxytryptamine receptor 2 [K04157]
* HTR4 (106034415): 5-hydroxytryptamine receptor 4 [K04160]
* HTR5A (106038894): 5-hydroxytryptamine receptor 5 [K04161]
* 106039360: 5-hydroxytryptamine receptor 5 [K04161]
* HTR6 (106040122): 5-hydroxytryptamine receptor 6 [K04162]
* HTR7 (106029901): 5-hydroxytryptamine receptor 7 [K04163]
* 106036719: 5-hydroxytryptamine receptor 7 [K04163]
* MC3R (106041853): melanocortin 3 receptor [K04201]
* MC4R (106039909): melanocortin 4 receptor [K04202]
* OPRD1 (106047926): delta-type opioid receptor [K04213]
* OPRK1 (106038384): kappa-type opioid receptor [K04214]
* OPRM1 (106034292): mu-type opioid receptor [K04215]
* OPRL1 (106040829): nociceptin receptor [K04216]
* TACR1 (106047634): tachykinin receptor 1 [K04222]
* TACR2 (106030890): tachykinin receptor 2 [K04223]
* TACR3 (106045328): tachykinin receptor 3 [K04224]
* ADORA1 (106045857): adenosine receptor A1 [K04265]
* ADORA2A (106031315): adenosine receptor A2a [K04266]
* ADORA2B (106045790): adenosine receptor A2b [K04267]
* 106041295: adenosine receptor A3 [K04268]
* ADORA3 (106041380): adenosine receptor A3 [K04268]
* 106037090: P2Y purinoceptor 2 [K04269]
* P2RY2 (106042408): P2Y purinoceptor 2 [K04269]
* P2RY1 (106043561): P2Y purinoceptor 1 [K04270]
* 106047608: P2Y purinoceptor 1 [K04270]
* P2RY4 (106042964): P2Y purinoceptor 4 [K04271]
* P2RY6 (106042412): P2Y purinoceptor 6 [K04272]
* P2RY12 (106047673): P2Y purinoceptor 12 [K04298]
* P2RY14 (106047677): P2Y purinoceptor 14 [K04299]
* PRKACB (106034038): cAMP-dependent protein kinase catalytic subunit beta isoform X1 [K04345; EC 2.7.11.11]
* GNG12 (106043621): guanine nucleotide-binding protein G(I)/G(S)/G(O) subunit gamma-12 [K04347]
* GNAO1 (106043102): guanine nucleotide-binding protein G(o) subunit alpha [K04534]
* GNB1 (106044611): guanine nucleotide-binding protein G(I)/G(S)/G(T) subunit beta-1 [K04536]
* GNB4 (106032029): guanine nucleotide-binding protein subunit beta-4 [K04538]
* GNB5 (106033663): guanine nucleotide-binding protein subunit beta-5 [K04539]
* GNG4 (106048830): guanine nucleotide-binding protein G(I)/G(S)/G(O) subunit gamma-4 [K04541]
* GNG5 (125182216): guanine nucleotide-binding protein G(I)/G(S)/G(O) subunit gamma-5 [K04542]
* GNG7 (106048220): guanine nucleotide-binding protein G(I)/G(S)/G(O) subunit gamma-7 [K04543]
* GNG10 (106043022): guanine nucleotide-binding protein G(I)/G(S)/G(O) subunit gamma-10 [K04545]
* 106039641: guanine nucleotide-binding protein G(I)/G(S)/G(O) subunit gamma-11 [K04546]
* GNG13 (125182455): guanine nucleotide-binding protein G(I)/G(S)/G(O) subunit gamma-13 [K04547]
* GNGT2 (106048321): guanine nucleotide-binding protein G(I)/G(S)/G(O) subunit gamma-T2 [K04549]
* GRM1 (106034294): metabotropic glutamate receptor 1 isoform X1 [K04603]
* GRM5 (106034184): metabotropic glutamate receptor 5 [K04604]
* GRM2 (106049494): metabotropic glutamate receptor 2 [K04605]
* GRM3 (106035553): metabotropic glutamate receptor 3 [K04606]
* GRM4 (106046173): metabotropic glutamate receptor 4 [K04607]
* GRM7 (106036762): metabotropic glutamate receptor 7 isoform X3 [K04609]
* GRM8 (106040497): metabotropic glutamate receptor 8 isoform X1 [K04610]
* GABBR2 (106036008): gamma-aminobutyric acid type B receptor [K04615]
* GABBR1 (106049658): gamma-aminobutyric acid type B receptor [K04615]
* GNAI1 (106035549): guanine nucleotide-binding protein G(i) subunit alpha [K04630]
* GNAI2 (106042860): guanine nucleotide-binding protein G(i) subunit alpha [K04630]
* GNAI3 (106049766): guanine nucleotide-binding protein G(i) subunit alpha [K04630]
* GNAS (106042176): guanine nucleotide-binding protein G(s) subunit alpha [K04632]
* GNAL (106034938): guanine nucleotide-binding protein G(olf) subunit alpha [K04633]
* 125181580: guanine nucleotide-binding protein G(q) subunit alpha-like isoform X1 [K04634]
* 136789577: guanine nucleotide-binding protein G(q) subunit alpha-like isoform X1 [K04634]
* GNA11 (106049557): guanine nucleotide-binding protein subunit alpha-11 [K04635]
* CHRNA3 (106033630): nicotinic acetylcholine receptor alpha-3 [K04805]
* CHRNA4 (106040852): nicotinic acetylcholine receptor alpha-4 [K04806]
* CHRNA6 (106040424): nicotinic acetylcholine receptor alpha-6 [K04808]
* CHRNA7 (106033708): nicotinic acetylcholine receptor alpha-7 [K04809]
* 106040412: nicotinic acetylcholine receptor alpha-7 [K04809]
* CHRNB2 (106048511): nicotinic acetylcholine receptor beta-2 [K04813]
* CHRNB4 (106033772): nicotinic acetylcholine receptor beta-4 [K04815]
* MRPL58 (106034826): 5-hydroxytryptamine receptor 3 [K04819]
* HTR3A (106039736): 5-hydroxytryptamine receptor 3 [K04819]
* 106031043: solute carrier family 6 (neurotransmitter transporter, GABA) member 1 [K05034]
* SLC6A1 (106040072): solute carrier family 6 (neurotransmitter transporter, GABA) member 1 [K05034]
* 106043077: solute carrier family 6 (neurotransmitter transporter, noradrenalin) member 2 [K05035]
* 106031388: solute carrier family 6 (neurotransmitter transporter, serotonin) member 4 [K05037]
* SLC6A4 (106045787): solute carrier family 6 (neurotransmitter transporter, serotonin) member 4 [K05037]
* SLC6A5 (106033841): solute carrier family 6 (neurotransmitter transporter, glycine) member 5/9 [K05038]
* SLC6A9 (106049029): solute carrier family 6 (neurotransmitter transporter, glycine) member 5/9 [K05038]
* SLC6A11 (106040095): solute carrier family 6 (neurotransmitter transporter, GABA) member 11 [K05044]
* SLC6A12 (106031053): solute carrier family 6 (neurotransmitter transporter, betaine/GABA) member 12 [K05045]
* 106030949: solute carrier family 6 (neurotransmitter transporter, GABA) member 13 [K05046]
* GABRA2 (106030759): gamma-aminobutyric acid receptor subunit alpha [K05175]
* GABRA4 (106030761): gamma-aminobutyric acid receptor subunit alpha [K05175]
* GABRA6 (106034356): gamma-aminobutyric acid receptor subunit alpha [K05175]
* GABRA1 (106034403): gamma-aminobutyric acid receptor subunit alpha [K05175]
* GABRA5 (106035730): gamma-aminobutyric acid receptor subunit alpha [K05175]
* 106037721: gamma-aminobutyric acid receptor subunit alpha [K05175]
* GABRB1 (106030762): gamma-aminobutyric acid receptor subunit beta [K05181]
* GABRB2 (106034359): gamma-aminobutyric acid receptor subunit beta [K05181]
* GABRB3 (106035731): gamma-aminobutyric acid receptor subunit beta [K05181]
* GABRD (106044610): gamma-aminobutyric acid receptor subunit delta [K05184]
* 106037729: gamma-aminobutyric acid receptor subunit epsilon [K05185]
* GABRG1 (106030757): gamma-aminobutyric acid receptor subunit gamma [K05186]
* GABRG2 (106034402): gamma-aminobutyric acid receptor subunit gamma [K05186]
* GABRG3 (106035758): gamma-aminobutyric acid receptor subunit gamma [K05186]
* GABRP (106034324): gamma-aminobutyric acid receptor subunit pi [K05189]
* 106037449: gamma-aminobutyric acid receptor subunit pi [K05189]
* 106037780: gamma-aminobutyric acid receptor subunit theta [K05192]
* GLRA1 (106032839): glycine receptor alpha-1 [K05193]
* GLRA3 (106041753): glycine receptor alpha-3 [K05195]
* GLRB (106032286): glycine receptor beta [K05196]
* GRIA1 (106032841): glutamate receptor 1 [K05197]
* GRIA2 (106032365): glutamate receptor 2 [K05198]
* GRIA3 (106038547): glutamate receptor 3 [K05199]
* GRIA4 (106034166): glutamate receptor 4 [K05200]
* GRIK1 (106043448): glutamate receptor, ionotropic kainate 1 [K05201]
* GRIK2 (106032625): glutamate receptor, ionotropic kainate 2 [K05202]
* GRIK3 (106038010): glutamate receptor, ionotropic kainate 3 [K05203]
* GRIK4 (106039785): glutamate receptor, ionotropic kainate 4 [K05204]
* GRIN1 (106037054): glutamate receptor ionotropic, NMDA 1 [K05208]
* GRIN2A (106041218): glutamate receptor ionotropic, NMDA 2A [K05209]
* GRIN2B (106046004): glutamate receptor ionotropic, NMDA 2B [K05210]
* GRIN2C (106034618): glutamate receptor ionotropic, NMDA 2C [K05211]
* GRIN3A (106043051): glutamate receptor ionotropic, NMDA 3A [K05213]
* GRIN3A (125179649): glutamate receptor ionotropic, NMDA 3A [K05213]
* GRIN3B (106048188): glutamate receptor ionotropic, NMDA 3B [K05214]
* P2RX1 (106041500): P2X purinoceptor 1 [K05215]
* P2RX2 (106047467): P2X purinoceptor 2 [K05216]
* P2RX3 (106049888): P2X purinoceptor 3 [K05217]
* 106031147: P2X purinoceptor 4 [K05218]
* P2RX5 (106045782): P2X purinoceptor 5 [K05219]
* P2RX6 (106047463): P2X purinoceptor 6 [K05221]
* POMC (106038100): pro-opiomelanocortin [K05228]
* AGRP (106033111): agouti-related protein isoform X1 [K05231]
* TAC1 (106037490): protachykinin-1 [K05239]
* SLC1A1 (106047392): solute carrier family 1 (neuronal/epithelial high affinity glutamate transporter), member 1 [K05612]
* SLC1A2 (106044430): solute carrier family 1 (glial high affinity glutamate transporter), member 2 [K05613]
* SLC1A3 (106036396): solute carrier family 1 (glial high affinity glutamate transporter), member 3 [K05614]
* 106045680: solute carrier family 1 (high affinity glutamate/aspartate transporter), member 6 [K05617]
* SLC1A7 (106033002): solute carrier family 1 (glutamate transporter), member 7 [K05618]
* 106045713: solute carrier family 1 (glutamate transporter), member 7 [K05618]
* PLCB4 (106036606): 1-phosphatidylinositol 4,5-bisphosphate phosphodiesterase beta-4 isoform X1 [K05858; EC 3.1.4.11]
* PLCB1 (106036632): 1-phosphatidylinositol 4,5-bisphosphate phosphodiesterase beta-1 isoform X1 [K05858; EC 3.1.4.11]
* PLCB2 (106047056): 1-phosphatidylinositol 4,5-bisphosphate phosphodiesterase beta-2 isoform X1 [K05858; EC 3.1.4.11]
* GNB3 (106047856): guanine nucleotide-binding protein G(I)/G(S)/G(T) subunit beta-3 [K07825]
* GNG2 (106044022): guanine nucleotide-binding protein G(I)/G(S)/G(O) subunit gamma-2 [K07826]
* ADCY1 (106046455): adenylate cyclase type 1 [K08041; EC 4.6.1.1]
* ADCY2 (106036531): adenylate cyclase type 2 isoform X1 [K08042; EC 4.6.1.1]
* ADCY3 (106038094): adenylate cyclase type 3 isoform X1 [K08043; EC 4.6.1.1]
* ADCY5 (106029894): adenylate cyclase type 5 isoform X1 [K08045; EC 4.6.1.1]
* ADCY6 (125181599): adenylate cyclase type 6 [K08046; EC 4.6.1.1]
* ADCY7 (106039584): adenylate cyclase type 7 [K08047; EC 4.6.1.1]
* ADCY8 (106046364): adenylate cyclase type 8 isoform X1 [K08048; EC 4.6.1.1]
* ADCY9 (106033354): adenylate cyclase type 9 isoform X2 [K08049; EC 4.6.1.1]
* SLC18A1 (106044367): MFS transporter, DHA1 family, solute carrier family 18 (vesicular amine transporter), member A1/2 [K08155]
* SLC18A2 (106045203): MFS transporter, DHA1 family, solute carrier family 18 (vesicular amine transporter), member A1/2 [K08155]
* P2RY13 (106047674): P2Y purinoceptor 13 [K08388]
* SLC17A6 (106033886): MFS transporter, ACS family, solute carrier family 17 (sodium-dependent inorganic phosphate cotransporter), member 6/7/8 [K12302]
* SLC17A8 (106036907): MFS transporter, ACS family, solute carrier family 17 (sodium-dependent inorganic phosphate cotransporter), member 6/7/8 [K12302]
* 136788577: MFS transporter, ACS family, solute carrier family 17 (sodium-dependent inorganic phosphate cotransporter), member 6/7/8 [K12302]
* 136789372: MFS transporter, ACS family, solute carrier family 17 (sodium-dependent inorganic phosphate cotransporter), member 6/7/8 [K12302]
* SLC17A9 (106040856): MFS transporter, ACS family, solute carrier family 17 (sodium-dependent inorganic phosphate cotransporter), member 9 [K12303]
* 106034131: solute carrier family 5 (high affinity choline transporter), member 7 [K14387]
* SLC5A7 (106041642): solute carrier family 5 (high affinity choline transporter), member 7 [K14387]
* SLC18A3 (106032275): MFS transporter, DHA1 family, solute carrier family 18 (vesicular acetylcholine transporter), member A3 [K14636]
* SLC32A1 (106043463): solute carrier family 32 (vesicular inhibitory amino acid transporter) [K15015]
* PDYN (106040762): proenkephalin-B [K15840]
* PENK (106039029): proenkephalin-A [K18832]
* PRKCB (106046027): protein kinase C beta type isoform X1 [K19662; EC 2.7.11.13]
* 136788601: LOW QUALITY PROTEIN: protein kinase C gamma type-like [K19663; EC 2.7.11.13]
* 136789396: LOW QUALITY PROTEIN: protein kinase C gamma type-like [K19663; EC 2.7.11.13]
* PNOC (106038106): prepronociceptin [K25696]
* OGFRL1 (106030387): opioid growth factor receptor [K27951]
* OGFR (106040784): opioid growth factor receptor [K27951]

Name of this pathway: Neuroactive ligand signaling - Anser cygnoides (swan goose)
KEGG pathway acyg04082
Class: Environmental Information Processing > Signaling molecules and interaction
